Organism: Paenibacillus endophyticus. Proteins placed by automatic annotation (unreviewed entries).

Sub-pathway: chorismate from D-erythrose 4-phosphate and phosphoenolpyruvate
Step 2 of 7: 3-dehydroquinate synthase (EC 4.2.3.4). Genes: aroB (FHS16_004464, A0A7W5CAX7)
  7-phospho-2-dehydro-3-deoxy-D-arabino-heptonate = 3-dehydroquinate + phosphate [RHEA:21968]
Step 3 of 7: 3-dehydroquinate dehydratase (EC 4.2.1.10). Genes: aroQ (FHS16_004613, A0A7W5CB84)
  3-dehydroquinate = 3-dehydroshikimate + H2O [RHEA:21096]
Step 4 of 7: shikimate dehydrogenase (NADP(+)) (EC 1.1.1.25); quinate/shikimate dehydrogenase [NAD(P)(+)] (EC 1.1.1.282); quinate/shikimate dehydrogenase (NAD(+)) (EC 1.1.1.24). Genes: aroE (FHS16_003142, A0A7W5GB77)
  shikimate + NADP(+) = 3-dehydroshikimate + NADPH + H(+) [RHEA:17737]
  shikimate + NAD(+) = 3-dehydroshikimate + NADH + H(+) [RHEA:17741]
  L-quinate + NAD(+) = 3-dehydroquinate + NADH + H(+) [RHEA:22364]
Step 5 of 7: shikimate kinase (EC 2.7.1.71). Genes: aroK (FHS16_002319, A0A7W5GAF1)
  shikimate + ATP = 3-phosphoshikimate + ADP + H(+) [RHEA:13121]
Step 6 of 7: 3-phosphoshikimate 1-carboxyvinyltransferase (EC 2.5.1.19). Genes: aroA (FHS16_002318, A0A7W5C7A1)
  3-phosphoshikimate + phosphoenolpyruvate = 5-O-(1-carboxyvinyl)-3-phosphoshikimate + phosphate [RHEA:21256]
Step 7 of 7: chorismate synthase (EC 4.2.3.5). Genes: aroC (FHS16_001583, A0A7W5C5X6), aroC (FHS16_004465, A0A7W5CAY6)
  5-O-(1-carboxyvinyl)-3-phosphoshikimate = chorismate + phosphate [RHEA:21020]

Pathway: chorismate biosynthesis (metabolic intermediate biosynthesis) in Paenibacillus endophyticus.
